A KEGG organism pathway
Organism: Chromobacterium haemolyticum (Prokaryotes > Bacteria > Betaproteobacteria > Chromobacterium)
The steps and any description are KEGG's general ones. This genome's genes are matched to them by orthology.

## Reactions
* Formamide => Ammonia. Formamide + H2O <=> Formate + Ammonia (R00524, EC 3.5.1.49). Catalysed by formamidase: CH06BL_16590.
* L-Asparagine => L-Aspartate. L-Asparagine + H2O <=> L-Aspartate + Ammonia (R00485, EC 3.5.1.1). Catalysed by L-asparaginase: ansA (CH06BL_11630).
* 3-Cyano-L-alanine => gamma-Glutamyl-beta-cyanoalanine. 3-Cyano-L-alanine + L-Glutamate <=> gamma-Glutamyl-beta-cyanoalanine + H2O (R03970, EC 2.3.2.2). Catalysed by gamma-glutamyltranspeptidase / glutathione hydrolase: CH06BL_23200.
* 3-Aminopropiononitrile => gamma-Glutamyl-beta-aminopropiononitrile. 3-Aminopropiononitrile + L-Glutamate <=> gamma-Glutamyl-beta-aminopropiononitrile + H2O (R03971, EC 2.3.2.2). Catalysed by gamma-glutamyltranspeptidase / glutathione hydrolase: CH06BL_23200.
* Glycine <=> L-Serine. 5,10-Methylenetetrahydrofolate + Glycine + H2O <=> Tetrahydrofolate + L-Serine (R00945, EC 2.1.2.1). Catalysed by glycine hydroxymethyltransferase: glyA1 (CH06BL_34650).
* Glycine => Hydrogen cyanide. Glycine + 2 Acceptor <=> Hydrogen cyanide + CO2 + 2 Reduced acceptor (R05704, EC 1.4.99.5). Catalysed by hydrogen cyanide synthase HcnA: hcnA (CH06BL_13010); hydrogen cyanide synthase HcnB: hcnB (CH06BL_13000); hydrogen cyanide synthase HcnC: hcnC (CH06BL_12990).

The pathway described above: Cyanoamino acid metabolism - Chromobacterium haemolyticum
KEGG pathway chae00460
Class: Metabolism > Metabolism of other amino acids
